Organism: Hydrogenophilus thermoluteolus. Proteins placed by automatic annotation (unreviewed entries).

Sub-pathway: 5-aminolevulinate from L-glutamyl-tRNA(Glu)
Step 1 of 2: glutamyl-tRNA reductase (EC 1.2.1.70). Genes: hemA (HPTL_0559, A0A2Z6DWL2)
  (S)-4-amino-5-oxopentanoate + tRNA(Glu) + NADP(+) = L-glutamyl-tRNA(Glu) + NADPH + H(+) [RHEA:12344]
Step 2 of 2: glutamate-1-semialdehyde 2,1-aminomutase (EC 5.4.3.8). Genes: hemL (HPTL_1802, A0A2Z6E0F8)
  (S)-4-amino-5-oxopentanoate = 5-aminolevulinate [RHEA:14265]

Sub-pathway: coproporphyrinogen-III from 5-aminolevulinate
Step 1 of 4: porphobilinogen synthase (EC 4.2.1.24). Genes: HPTL_1659 (A0A2Z6E009)
  2 5-aminolevulinate = porphobilinogen + 2 H2O + H(+) [RHEA:24064]
Step 2 of 4: hydroxymethylbilane synthase (EC 2.5.1.61). Genes: hemC (HPTL_0295, A0A2Z6DVU7)
  4 porphobilinogen + H2O = hydroxymethylbilane + 4 NH4(+) [RHEA:13185]
Step 3 of 4: uroporphyrinogen-III synthase (EC 4.2.1.75). Genes: hemD (HPTL_0296, A0A2Z6DVV2)
  hydroxymethylbilane = uroporphyrinogen III + H2O [RHEA:18965]
Step 4 of 4: uroporphyrinogen decarboxylase (EC 4.1.1.37). Genes: hemE (HPTL_2072, A0A2Z6E0K7)
  uroporphyrinogen III + 4 H(+) = coproporphyrinogen III + 4 CO2 [RHEA:19865]

Sub-pathway: protoporphyrinogen-IX from coproporphyrinogen-III (AdoMet route)
Step 1 of 1: coproporphyrinogen dehydrogenase (EC 1.3.98.3). Genes: hemN (HPTL_0637, A0A2Z6DX63)
  coproporphyrinogen III + 2 S-adenosyl-L-methionine = protoporphyrinogen IX + 2 5'-deoxyadenosine + 2 L-methionine + 2 CO2 [RHEA:15425]

Sub-pathway: protoporphyrin-IX from protoporphyrinogen-IX
Step 1 of 1. Genes: HPTL_1736 (A0A2Z6DZL6)
  protoporphyrinogen IX + 3 A = protoporphyrin IX + 3 AH2 [RHEA:62000]

Pathway: protoporphyrin-IX biosynthesis (porphyrin-containing compound metabolism) in Hydrogenophilus thermoluteolus.
